isoleucine degradation I

Organism: Bacillus subtilis 168
Source: BsubCyc 2.6
This pathway was predicted computationally in this organism.

Identifier: ILEUDEG-PWY
Pathway class: L-isoleucine Degradation
Linked pathways: propanoyl-CoA -> propionyl CoA degradation
Evidence: computational

Steps:
1. L-isoleucine + 2-oxoglutarate <=> L-glutamate + (S)-3-methyl-2-oxopentanoate (EC 2.6.1.42; BRANCHED-CHAINAMINOTRANSFERILEU-RXN)
   enzyme: ketomethiobutyrate-branched-chain/aromatic amino acid aminotransferase, encoded by ilvE (BSU02390)
   enzyme: branched-chain amino acid aminotransferase, encoded by ilvK (BSU38550)
2. (S)-3-methyl-2-oxopentanoate + NAD+ + coenzyme A => 2-methylbutanoyl-CoA + NADH + CO2 (EC 1.2.1; 2KETO-3METHYLVALERATE-RXN)
   enzyme: branched-chain alpha-keto acid dehydrogenase E2 subunit (lipoamide acyltransferase), encoded by bkdB (BSU24030)
3. 2-methylbutanoyl-CoA + an oxidized electron-transfer flavoprotein => (E)-2-methylcrotonoyl-CoA + a reduced electron-transfer flavoprotein (EC 1.3.8.5; 2-METHYLACYL-COA-DEHYDROGENASE-RXN)
   no enzyme is linked to this step in the database
4. (E)-2-methylcrotonoyl-CoA + H2O => 2-methyl-3-hydroxybutyryl-CoA (EC 4.2.1.17; TIGLYLCOA-HYDROXY-RXN)
   enzyme: enoyl-CoA hydratase / 3-hydroxyacyl-CoA dehydrogenase, encoded by fadN (BSU32840), fadB (BSU28540)
5. NAD+ + 2-methyl-3-hydroxybutyryl-CoA => H+ + NADH + 2-methylacetoacetyl-CoA (EC 1.1.1.178; 1.1.1.178-RXN)
   no enzyme is linked to this step in the database
6. 2-methylacetoacetyl-CoA + coenzyme A => propanoyl-CoA + acetyl-CoA (EC 2.3.1.9; METHYLACETOACETYLCOATHIOL-RXN)
   no enzyme is linked to this step in the database

Genes (5): ilvE, ilvK, bkdB, fadN, fadB
